MapMan bin: Phytohormone action > signalling peptides > NCRP (non-cysteine-rich-peptide) category > PNP-peptide activity
Species: Vanilla planifolia
Database: MapMan bin assignment (PLAZA 5.0)
Identifier: 11.10.1.12
Parent bin: Phytohormone action > signalling peptides > NCRP (non-cysteine-rich-peptide) category
Child terms with annotated genes: Phytohormone action > signalling peptides > NCRP (non-cysteine-rich-peptide) category > PNP-peptide activity > PNP precursor polypeptide (6)

Phytohormone action > signalling peptides > NCRP (non-cysteine-rich-peptide) category > PNP-peptide activity > PNP precursor polypeptide (6):
- HPP92_007650
- HPP92_009157
- HPP92_012435
- HPP92_017047
- HPP92_017048
- HPP92_026463
